Organism: Fragaria vesca
Source: MapMan bin assignment (PLAZA 5.0)

Genes assigned to this bin (1):
- FvH4_4g03000

MapMan bin: External stimuli response > light > UV-A/blue light > phototropin-mediated photoperception > regulator kinase (BLUS)
Identifier: 26.1.2.2.2
Parent bin: External stimuli response > light > UV-A/blue light > phototropin-mediated photoperception
